(R)-mevalonate biosynthesis in Jaminaea rosea

Class: Metabolic intermediate biosynthesis. Proteins placed by automatic annotation (unreviewed entries).

Sub-pathway: (R)-mevalonate from acetyl-CoA
Step 3 of 3: hydroxymethylglutaryl-CoA reductase (NADPH) (EC 1.1.1.34). Genes: BDZ90DRAFT_258451 (A0A316UW67)
  (R)-mevalonate + 2 NADP(+) + CoA = (3S)-3-hydroxy-3-methylglutaryl-CoA + 2 NADPH + 2 H(+) [RHEA:15989]
